Tricarboxylic acid cycle in Gordonia araii NBRC 100433

Class: Carbohydrate metabolism. Proteins placed by automatic annotation (unreviewed entries).

Sub-pathway: succinyl-CoA from 2-oxoglutarate (dehydrogenase route)
Step 1 of 1: dihydrolipoyllysine-residue succinyltransferase (EC 2.3.1.61); oxoglutarate dehydrogenase (succinyl-transferring) (EC 1.2.4.2). Genes: sucA (GOARA_076_00130, G7H6M8)
  N(6)-[(R)-dihydrolipoyl]-L-lysyl-[protein] + succinyl-CoA = N(6)-[(R)-S(8)-succinyldihydrolipoyl]-L-lysyl-[protein] + CoA [RHEA:15213]
  N(6)-[(R)-lipoyl]-L-lysyl-[protein] + 2-oxoglutarate + H(+) = N(6)-[(R)-S(8)-succinyldihydrolipoyl]-L-lysyl-[protein] + CO2 [RHEA:12188]

Sub-pathway: succinate from succinyl-CoA (ligase route)
Step 1 of 1: succinate--CoA ligase (ADP-forming) (EC 6.2.1.5); succinate--CoA ligase (GDP-forming) (EC 6.2.1.4). Genes: sucC (GOARA_056_01530, G7H3I0), sucD (GOARA_056_01540, G7H3I1)
  succinate + ATP + CoA = succinyl-CoA + ADP + phosphate [RHEA:17661]
  GTP + succinate + CoA = succinyl-CoA + GDP + phosphate [RHEA:22120]

Sub-pathway: fumarate from succinate (eukaryal route)
Step 1 of 1: succinate dehydrogenase (EC 1.3.5.1). Genes: sdhA (GOARA_016_00140, G7GYN5)
  a quinone + succinate = fumarate + a quinol [RHEA:40523]

Sub-pathway: (S)-malate from fumarate
Step 1 of 1: fumarate hydratase (EC 4.2.1.2). Genes: fumC (GOARA_021_01190, G7GZ57)
  (S)-malate = fumarate + H2O [RHEA:12460]

Sub-pathway: oxaloacetate from (S)-malate (quinone route)
Step 1 of 1: malate dehydrogenase (quinone) (EC 1.1.5.4). Genes: mqo (GOARA_063_01190, G7H4Z5)
  (S)-malate + a quinone = a quinol + oxaloacetate [RHEA:46012]

Sub-pathway: isocitrate from oxaloacetate
Step 1 of 2: citrate synthase (unknown stereospecificity) (EC 2.3.3.16); citrate (Si)-synthase (EC 2.3.3.1). Genes: gltA (GOARA_056_01300, G7H3F7), prpC (GOARA_073_00050, G7H6J8)
  oxaloacetate + acetyl-CoA + H2O = citrate + CoA + H(+) [RHEA:16845]
Step 2 of 2: aconitate hydratase (EC 4.2.1.3); 2-methylisocitrate dehydratase (EC 4.2.1.99). Genes: acn (GOARA_064_01470, G7H5M0)
  citrate = D-threo-isocitrate [RHEA:10336]
  (2S,3R)-3-hydroxybutane-1,2,3-tricarboxylate = 2-methyl-cis-aconitate + H2O [RHEA:17941]

Not placed at a step:
Other members. Genes: GOARA_056_01240 (G7H3F1)
